CDP-diacylglycerol biosynthesis in Mycetocola zhadangensis

Class: Phospholipid metabolism. Proteins placed by automatic annotation (unreviewed entries).

Sub-pathway: CDP-diacylglycerol from sn-glycerol 3-phosphate
Step 3 of 3: phosphatidate cytidylyltransferase (EC 2.7.7.41). Genes: D9V28_03215 (A0A3L7J5U5)
  a 1,2-diacyl-sn-glycero-3-phosphate + CTP + H(+) = a CDP-1,2-diacyl-sn-glycerol + diphosphate [RHEA:16229]
